Phenylacetate degradation in Bacteroides faecichinchillae

Class: Aromatic compound metabolism. Proteins placed by automatic annotation (unreviewed entries).

Member: phenylacetate--CoA ligase (EC 6.2.1.30). Genes: SAMN05444349_10192 (A0A1M4SDJ0), SAMN05444349_13016 (A0A1M5DPC3)
  2-phenylacetate + ATP + CoA = phenylacetyl-CoA + AMP + diphosphate [RHEA:20956]
